Pathway: Efferocytosis - Bartonella apihabitans
KEGG pathway bapa04148
Organism: Bartonella apihabitans (Prokaryotes > Bacteria > Alphaproteobacteria > Bartonella)
The steps and any description are KEGG's general ones. This genome's genes are matched to them by orthology.
Class: Cellular Processes > Transport and catabolism

## Genes
BBC0178_016400: ubiquinol-cytochrome c reductase iron-sulfur subunit [K00411; EC 7.1.1.8]
BBC0178_022050: arginase [K01476; EC 3.5.3.1]
BBC0178_019110: ornithine decarboxylase [K01581; EC 4.1.1.17]
